Glycerophospholipid metabolism in Sphingobium amiense

Class: Membrane lipid metabolism. Proteins placed by automatic annotation (unreviewed entries).

Member: glycerol-3-phosphate dehydrogenase [NAD(P)(+)] (EC 1.1.1.94); glycerol-3-phosphate dehydrogenase (NAD(+)) (EC 1.1.1.8). Genes: gpsA (SAMIE_1028120, A0A494W514)
  sn-glycerol 3-phosphate + NAD(+) = dihydroxyacetone phosphate + NADH + H(+) [RHEA:11092]
  sn-glycerol 3-phosphate + NADP(+) = dihydroxyacetone phosphate + NADPH + H(+) [RHEA:11096]
